# Integrated stress response (ISR) signaling pathway - Fusarium oxysporum
KEGG pathway fox04156
Organism: Fusarium oxysporum (Eukaryotes > Fungi > Ascomycetes > Sordariomycetes)
Derived from the reference map by orthology, which does not show that the pathway is active here.
Class: Cellular Processes > Cell growth and death

## Genes
  FOXG_05455: translation initiation factor 2 subunit 2 [K03238]
  FOXG_07805: translation initiation factor eIF-2B subunit delta [K03680]
  FOXG_05104: translation initiation factor eIF-2B subunit beta [K03754]
  FOXG_08555: hsp70-like protein [K04043]
  FOXG_07996: heat shock protein 60, mitochondrial [K04077; EC 5.6.1.7]
  FOXG_04346: molecular chaperone HtpG [K04079]
  FOXG_00811: protein phosphatase [K06269; EC 3.1.3.16]
  FOXG_02183: serine/threonine-protein phosphatase PP1 [K06269; EC 3.1.3.16]
  FOXG_18412: FKBP12-rapamycin complex-associated protein [K07203; EC 2.7.11.1]
  FOXG_00609: cation transporter ChaC [K07232; EC 4.3.2.7]
  FOXG_05169: target-rapamycin complex subunit LST8 [K08266]
  FOXG_12665: autophagy-like protein 8 [K08341]
  FOXG_08526: lon protease like, mitochondrial [K08675; EC 3.4.21.53]
  FOXG_06163: glucose-regulated protein [K09490; EC 5.6.1.10]
  FOXG_00694: hypothetical protein [K11137]
  FOXG_07881: PEK/GCN2 protein kinase [K16196; EC 2.7.11.1]
  FOXG_09318: hypothetical protein [K20403]
  FOXG_03583: hypothetical protein [K22758]
  FOXG_05212: hypothetical protein [K23010; EC 3.4.24.-]
  FOXG_05214: hypothetical protein [K23010; EC 3.4.24.-]
  FOXG_14849: hypothetical protein [K23010; EC 3.4.24.-]
  FOXG_15887: hypothetical protein [K23010; EC 3.4.24.-]
  FOXG_17418: hypothetical protein [K23010; EC 3.4.24.-]
